L-proline degradation into L-glutamate in Gordonia bronchialis DSM 43247

Class: Amino-acid degradation. Proteins placed by automatic annotation (unreviewed entries).

Sub-pathway: L-glutamate from L-proline
Step 1 of 2: proline dehydrogenase (EC 1.5.5.2). Genes: Gbro_1295 (D0L5Q8)
  L-proline + a quinone = (S)-1-pyrroline-5-carboxylate + a quinol + H(+) [RHEA:23784]
Step 2 of 2: L-glutamate gamma-semialdehyde dehydrogenase (EC 1.2.1.88). Genes: Gbro_1296 (D0L5Q9)
  L-glutamate 5-semialdehyde + NAD(+) + H2O = L-glutamate + NADH + 2 H(+) [RHEA:30235]
